L-proline biosynthesis in Weissella thailandensis

Class: Amino-acid biosynthesis. Proteins placed by automatic annotation (unreviewed entries).

Sub-pathway: L-glutamate 5-semialdehyde from L-glutamate
Step 1 of 2: glutamate 5-kinase (EC 2.7.2.11). Genes: proB (FOL01_1909, A0A1L6RE56)
  L-glutamate + ATP = L-glutamyl 5-phosphate + ADP [RHEA:14877]
Step 2 of 2: glutamate-5-semialdehyde dehydrogenase (EC 1.2.1.41). Genes: proA (FOL01_1908, A0A1L6RDX8)
  L-glutamate 5-semialdehyde + phosphate + NADP(+) = L-glutamyl 5-phosphate + NADPH + H(+) [RHEA:19541]

Sub-pathway: L-proline from L-glutamate 5-semialdehyde
Step 1 of 1: pyrroline-5-carboxylate reductase (EC 1.5.1.2). Genes: proC (FOL01_0365, A0A1L6R9K8)
  L-proline + NAD(+) = (S)-1-pyrroline-5-carboxylate + NADH + 2 H(+) [RHEA:14105]
  L-proline + NADP(+) = (S)-1-pyrroline-5-carboxylate + NADPH + 2 H(+) [RHEA:14109]
